Regulon: Araha.21283s0004 targets
Species: Arabidopsis halleri
Database: PlantRegMap
Method: promoter motif matches that lie in conserved elements or pass the FunTFBS conservation filter

Targets with a functional binding site (FunTFBS) (48):
Araha.0303s0006 Araha.0303s0017 Araha.0437s0001 Araha.0769s0006 Araha.10136s0007 Araha.10628s0003 Araha.10643s0017 Araha.10656s0007 Araha.11615s0005 Araha.11735s0001 Araha.1197s0005 Araha.12076s0003 Araha.12732s0004 Araha.12817s0001 Araha.13019s0002 Araha.13660s0009 Araha.14613s0001 Araha.15891s0001 Araha.1735s0007 Araha.17420s0008 Araha.17879s0001 Araha.18444s0003 Araha.18894s0009 Araha.19157s0012 Araha.19731s0001
Araha.2017s0002 Araha.21615s0004 Araha.23368s0017 Araha.23826s0002 Araha.2561s0008 Araha.2690s0003 Araha.2817s0015 Araha.3034s0008 Araha.31626s0003 Araha.35673s0001 Araha.4056s0001 Araha.4197s0023 Araha.4302s0001 Araha.4881s0005 Araha.6257s0001 Araha.6467s0010 Araha.6467s0011 Araha.6747s0004 Araha.7154s0006 Araha.7640s0004 Araha.7989s0007 Araha.8678s0010 Araha.9364s0001

Targets with a motif in a conserved element (129):
Araha.1197s0006, Araha.11737s0001, Araha.17470s0005, Araha.0881s0005, Araha.25314s0001, Araha.4965s0003, Araha.4309s0008, Araha.18756s0004, Araha.13048s0003, Araha.21283s0004, Araha.2471s0012, Araha.16574s0003, Araha.16357s0003, Araha.0439s0010, Araha.4197s0003, Araha.11357s0007, Araha.3774s0004, Araha.8312s0004, Araha.0665s0005, Araha.6810s0003, Araha.32332s0004, Araha.1057s0004, Araha.0572s0002, Araha.1911s0002, Araha.6867s0001,
Araha.7538s0001, Araha.5618s0005, Araha.17390s0002, Araha.24710s0004, Araha.5020s0004, Araha.29161s0002, Araha.0602s0016, Araha.10976s0017, Araha.28944s0004, Araha.2977s0006, Araha.19926s0002, Araha.13048s0006, Araha.17718s0003, Araha.38479s0005, Araha.23368s0001, Araha.10736s0002, Araha.1431s0001, Araha.9118s0008, Araha.18609s0002, Araha.18637s0001, Araha.7206s0012, Araha.31673s0008, Araha.10656s0012, Araha.8335s0010, Araha.24247s0001,
Araha.8092s0003, Araha.7254s0013, Araha.33222s0003, Araha.19888s0006, Araha.1744s0004, Araha.11372s0007, Araha.25896s0002, Araha.0403s0011, Araha.12210s0013, Araha.7283s0012, Araha.12348s0008, Araha.0138s0030, Araha.9216s0003, Araha.47494s0004, Araha.7612s0003, Araha.5271s0001, Araha.4954s0012, Araha.5533s0001, Araha.66739s0003, Araha.9679s0002, Araha.35247s0007, Araha.1657s0014, Araha.10536s0002, Araha.14911s0004, Araha.8974s0002,
Araha.19538s0002, Araha.2152s0037, Araha.10953s0004, Araha.2605s0002, Araha.2506s0013, Araha.57288s0006, Araha.18319s0004, Araha.24237s0009, Araha.5675s0006, Araha.22556s0007, Araha.31973s0004, Araha.7962s0007, Araha.3248s0006, Araha.23851s0002, Araha.12619s0009, Araha.12970s0004, Araha.10572s0004, Araha.3539s0022, Araha.24710s0005, Araha.17241s0001, Araha.5599s0009, Araha.1020s0002, Araha.11221s0003, Araha.30094s0003, Araha.0439s0004,
Araha.4996s0003, Araha.60507s0002, Araha.1612s0029, Araha.19286s0001, Araha.3451s0010, Araha.18658s0001, Araha.15294s0002, Araha.40600s0005, Araha.27235s0005, Araha.11097s0004, Araha.14007s0014, Araha.9920s0006, Araha.35185s0002, Araha.8926s0004, Araha.15521s0005, Araha.32566s0002, Araha.4200s0005, Araha.9375s0001, Araha.13516s0015, Araha.26208s0003, Araha.5366s0011, Araha.4531s0006, Araha.8689s0023, Araha.14473s0004, Araha.0368s0003,
Araha.12632s0003, Araha.8312s0003, Araha.18750s0004, Araha.17461s0001
